Organism: Marivirga sericea. Proteins placed by automatic annotation (unreviewed entries).

Sub-pathway: pyridoxal 5'-phosphate from pyridoxine 5'-phosphate
Step 1 of 1: pyridoxal 5'-phosphate synthase (EC 1.4.3.5). Genes: pdxH (SAMN05661096_00744, A0A1X7IL80)
  pyridoxine 5'-phosphate + O2 = pyridoxal 5'-phosphate + H2O2 [RHEA:15149]
  pyridoxamine 5'-phosphate + O2 + H2O = pyridoxal 5'-phosphate + H2O2 + NH4(+) [RHEA:15817]

Pathway: pyridoxal 5'-phosphate salvage (cofactor metabolism) in Marivirga sericea.
